Organism: Kribbella jejuensis. Proteins placed by automatic annotation (unreviewed entries).

Sub-pathway: GDP-L-fucose from GDP-alpha-D-mannose
Step 2 of 2: GDP-L-fucose synthase (EC 1.1.1.271). Genes: fcl (FB475_7149, A0A542DAQ6)
  GDP-beta-L-fucose + NADP(+) = GDP-4-dehydro-alpha-D-rhamnose + NADPH + H(+) [RHEA:18885]

Pathway: GDP-L-fucose biosynthesis via de novo pathway (nucleotide-sugar biosynthesis) in Kribbella jejuensis.
